One subsystem of KBase model GCF_000018365.1, a genome-scale metabolic model of Thermococcus onnurineus NA1: 3 reactions and 3 genes.
The model file names no subsystems; reactions are grouped by the subsystem or pathway that their identifiers have in BiGG, VMH, KEGG or MetaCyc, so a group may be only a fragment of its pathway.

1. D-Fructose-1,6-bisphosphate 1-phosphohydrolase, EC 3.1.3.11
   H2O + D-fructose-1,6-bisphosphate ⇌ Phosphate + D-fructose-6-phosphate  (cytosol)
   Genes: fbp [TON_RS07635]
   KEGG R00762

2. D-arabino-hex-3-ulose-6-phosphate isomerase, EC 5.3.1.27
   D-arabino-6-Phospho-hex-3-ulose ⇌ D-fructose-6-phosphate  (cytosol)
   Genes: hxlAB [TON_RS01750]
   KEGG R05339

3. D-fructose-1,6-bisphosphate D-glyceraldehyde-3-phosphate-lyase (glycerone-phosphate-forming), EC 4.1.2.13
   D-fructose-1,6-bisphosphate ⇌ Glycerone-phosphate + Glyceraldehyde3-phosphate  (cytosol)
   Genes: fba [TON_RS04620]
   KEGG R01068

Genes: fbp, fba, hxlAB

Subsystem: Methane metabolism